Pathway: Phenylalanine, tyrosine and tryptophan biosynthesis - Elizabethkingia meningoseptica
KEGG pathway emg00400
Organism: Elizabethkingia meningoseptica (Prokaryotes > Bacteria > Bacteroidota > Elizabethkingia)
Derived from the reference map by orthology, which does not show that the pathway is active here.
Class: Metabolism > Amino acid metabolism

[Tryptophan biosynthesis, chorismate => tryptophan (module M00023, complete in this genome)]
Step 1: Chorismate => Anthranilate. Chorismate + Ammonia <=> Anthranilate + Pyruvate + H2O (R00985, EC 4.1.3.27). Catalysed by anthranilate synthase component I: BBD33_12190; anthranilate synthase component II: BBD33_12200. Alternatively: Chorismate + L-Glutamine <=> Anthranilate + Pyruvate + L-Glutamate (R00986, EC 4.1.3.27). Catalysed by anthranilate synthase component I: BBD33_12190; anthranilate synthase component II: BBD33_12200.
Step 2: Anthranilate <=> N-(5-Phospho-D-ribosyl)anthranilate. N-(5-Phospho-D-ribosyl)anthranilate + Diphosphate <=> Anthranilate + 5-Phospho-alpha-D-ribose 1-diphosphate (R01073, EC 2.4.2.18). Catalysed by anthranilate phosphoribosyltransferase: BBD33_12205.
Step 3: N-(5-Phospho-D-ribosyl)anthranilate <=> 1-(2-Carboxyphenylamino)-1-deoxy-D-ribulose 5-phosphate (R03509, EC 5.3.1.24). Catalysed by phosphoribosylanthranilate isomerase: BBD33_12215.
Step 4: 1-(2-Carboxyphenylamino)-1-deoxy-D-ribulose 5-phosphate <=> Indoleglycerol phosphate. 1-(2-Carboxyphenylamino)-1-deoxy-D-ribulose 5-phosphate <=> Indoleglycerol phosphate + CO2 + H2O (R03508, EC 4.1.1.48). Catalysed by indole-3-glycerol phosphate synthase: BBD33_12210.
Step 5: Indoleglycerol phosphate <=> L-Tryptophan. L-Serine + Indoleglycerol phosphate <=> L-Tryptophan + D-Glyceraldehyde 3-phosphate + H2O (R02722, EC 4.2.1.20). Catalysed by tryptophan synthase alpha chain: BBD33_12225; tryptophan synthase beta chain: BBD33_12220.

[Shikimate pathway, phosphoenolpyruvate + erythrose-4P => chorismate (module M00022, partly present)]
Step 1: Phosphoenolpyruvate + D-Erythrose 4-phosphate => 2-Dehydro-3-deoxy-D-arabino-heptonate 7-phosphate. Reaction R01826. No gene is listed for this step.
Step 2: 2-Dehydro-3-deoxy-D-arabino-heptonate 7-phosphate => 3-Dehydroquinate. 2-Dehydro-3-deoxy-D-arabino-heptonate 7-phosphate <=> 3-Dehydroquinate + Orthophosphate (R03083, EC 4.2.3.4). Catalysed by 3-dehydroquinate synthase: BBD33_10720.
Step 3: 3-Dehydroquinate <=> 3-Dehydroshikimate. 3-Dehydroquinate <=> 3-Dehydroshikimate + H2O (R03084, EC 4.2.1.10). Catalysed by 3-dehydroquinate dehydratase II: BBD33_04915.
Step 4: 3-Dehydroshikimate <=> Shikimate. Reaction R02413. No gene is listed for this step.
Step 5: Shikimate => Shikimate 3-phosphate. ATP + Shikimate <=> ADP + Shikimate 3-phosphate (R02412, EC 2.7.1.71). Catalysed by shikimate kinase: BBD33_00205.
Step 6: Shikimate 3-phosphate <=> 5-O-(1-Carboxyvinyl)-3-phosphoshikimate. Phosphoenolpyruvate + Shikimate 3-phosphate <=> Orthophosphate + 5-O-(1-Carboxyvinyl)-3-phosphoshikimate (R03460, EC 2.5.1.19). Catalysed by 3-phosphoshikimate 1-carboxyvinyltransferase: BBD33_02220.
Step 7: 5-O-(1-Carboxyvinyl)-3-phosphoshikimate => Chorismate. 5-O-(1-Carboxyvinyl)-3-phosphoshikimate <=> Chorismate + Orthophosphate (R01714, EC 4.2.3.5). Catalysed by chorismate synthase: BBD33_01370.

[Phenylalanine biosynthesis, chorismate => phenylpyruvate => phenylalanine (module M00024, partly present)]
Step 1: Chorismate <=> Prephenate (R01715, EC 5.4.99.5). Catalysed by chorismate mutase: BBD33_12690.
Step 2: Prephenate => Phenylpyruvate. Prephenate <=> Phenylpyruvate + H2O + CO2 (R01373, EC 4.2.1.51). Catalysed by prephenate dehydratase: BBD33_12350.
Step 3: Phenylpyruvate <=> L-Phenylalanine. L-Phenylalanine + 2-Oxoglutarate <=> Phenylpyruvate + L-Glutamate (R00694, EC 2.6.1.1, 2.6.1.9). Catalysed by aspartate aminotransferase: BBD33_09815, BBD33_00455, BBD33_11565; histidinol-phosphate aminotransferase: BBD33_14390.

[Tyrosine biosynthesis, chorismate => HPP => tyrosine (module M00025, partly present)]
Step 1: Chorismate <=> Prephenate. Reaction R01715 (BBD33_12690), as in step 1 of module M00024.
Step 2: Prephenate <=> 3-(4-Hydroxyphenyl)pyruvate. Prephenate + NAD+ <=> 3-(4-Hydroxyphenyl)pyruvate + CO2 + NADH + H+ (R01728, EC 1.3.1.12). Catalysed by prephenate dehydrogenase: BBD33_08690.
Step 3: 3-(4-Hydroxyphenyl)pyruvate <=> L-Tyrosine. L-Tyrosine + 2-Oxoglutarate <=> 3-(4-Hydroxyphenyl)pyruvate + L-Glutamate (R00734, EC 2.6.1.1, 2.6.1.9). Catalysed by aspartate aminotransferase: BBD33_09815, BBD33_00455, BBD33_11565; histidinol-phosphate aminotransferase: BBD33_14390.

[Further reactions]
  L-Arogenate => L-Phenylalanine. L-Arogenate <=> L-Phenylalanine + H2O + CO2 (R00691, EC 4.2.1.51). Catalysed by prephenate dehydratase: BBD33_12350.
  Indoleglycerol phosphate <=> Indole. Indoleglycerol phosphate <=> Indole + D-Glyceraldehyde 3-phosphate (R02340, EC 4.2.1.20). Catalysed by tryptophan synthase alpha chain: BBD33_12225; tryptophan synthase beta chain: BBD33_12220.
  Indole => L-Tryptophan. L-Serine + Indole <=> L-Tryptophan + H2O (R00674, EC 4.2.1.20). Catalysed by tryptophan synthase alpha chain: BBD33_12225; tryptophan synthase beta chain: BBD33_12220.

[Modules complete in this genome]
  Tryptophan biosynthesis, chorismate => tryptophan (M00023)
